Organism: Flavobacterium rhamnosiphilum. Proteins placed by automatic annotation (unreviewed entries).

Sub-pathway: (S)-tetrahydrodipicolinate from L-aspartate
Step 1 of 4: aspartate kinase (EC 2.7.2.4). Genes: E0I26_02335 (A0A4R5FDM8)
  L-aspartate + ATP = 4-phospho-L-aspartate + ADP [RHEA:23776]
Step 1 of 4: aspartate kinase (EC 2.7.2.4); homoserine dehydrogenase (EC 1.1.1.3). Genes: thrA (E0I26_07355, A0A4R5F8W6), thrA (E0I26_05295, A0A4R5FAR6)
  L-aspartate + ATP = 4-phospho-L-aspartate + ADP [RHEA:23776]
  L-homoserine + NADP(+) = L-aspartate 4-semialdehyde + NADPH + H(+) [RHEA:15761]
  L-homoserine + NAD(+) = L-aspartate 4-semialdehyde + NADH + H(+) [RHEA:15757]
Step 2 of 4: aspartate-semialdehyde dehydrogenase (EC 1.2.1.11). Genes: asd (E0I26_06145, A0A4R5FA47)
  L-aspartate 4-semialdehyde + phosphate + NADP(+) = 4-phospho-L-aspartate + NADPH + H(+) [RHEA:24284]
Step 3 of 4: 4-hydroxy-tetrahydrodipicolinate synthase (EC 4.3.3.7). Genes: dapA (E0I26_10675, A0A4R5F7K1)
  L-aspartate 4-semialdehyde + pyruvate = (2S,4S)-4-hydroxy-2,3,4,5-tetrahydrodipicolinate + H2O + H(+) [RHEA:34171]
Step 4 of 4: 4-hydroxy-tetrahydrodipicolinate reductase (EC 1.17.1.8). Genes: dapB (E0I26_04350, A0A4R5FBW0)
  (S)-2,3,4,5-tetrahydrodipicolinate + NADP(+) + H2O = (2S,4S)-4-hydroxy-2,3,4,5-tetrahydrodipicolinate + NADPH + H(+) [RHEA:35331]
  (S)-2,3,4,5-tetrahydrodipicolinate + NAD(+) + H2O = (2S,4S)-4-hydroxy-2,3,4,5-tetrahydrodipicolinate + NADH + H(+) [RHEA:35323]

Sub-pathway: DL-2,6-diaminopimelate from LL-2,6-diaminopimelate
Step 1 of 1: diaminopimelate epimerase (EC 5.1.1.7). Genes: dapF (E0I26_14350, A0A4R5F4D0)
  (2S,6S)-2,6-diaminopimelate = meso-2,6-diaminopimelate [RHEA:15393]

Sub-pathway: L-lysine from DL-2,6-diaminopimelate
Step 1 of 1: diaminopimelate decarboxylase (EC 4.1.1.20). Genes: lysA (E0I26_09150, A0A4R5F7C9)
  meso-2,6-diaminopimelate + H(+) = L-lysine + CO2 [RHEA:15101]

Pathway: L-lysine biosynthesis via DAP pathway (amino-acid biosynthesis) in Flavobacterium rhamnosiphilum.
